A pathway in Mus musculus.

How the pathway is wired:
- Intestines -> Folic acid (dashed line)
- Folic acid is linked to Folic acid (catalysed by Slc46a1; linked disease: Heriditary folate malabsorption)
- Folic acid => DHF (catalysed by Dhfr; linked disease: DHFR deficiency; PMID 30587505)
- DHF => THF (catalysed by Dhfr; PMID 30587505)
- THF => qDHF (catalysed by Qdpr; linked disease: QDPRD; PMID 30587505)
- THF + serine => 5,10-Methylene-THF + glycine (catalysed by Shmt2, Mthfd1, Shmt1; linked disease: NEDCASB; Rhea 15483; PMID 30587505)
- THF + N-formimidoyl-L-glutamate => 5-formimino-THF + L-glutamic acid (catalysed by Ftcd; linked disease: FIGLU-uria; Rhea 15099)
- qDHF => 7.8-dihydropterin + iminium ion (PMID 30587505)
- 7.8-dihydropterin => p-amino-benzoyl-polyglutamate + formaldehyde (PMID 30587505)
- 5,10-Methylene-THF + dUMP => DHF + dTMP (catalysed by Tyms; Rhea 12105)
- 5,10-Methylene-THF => 5-Methyl-THF (catalysed by Mthfr; linked disease: MTHFR deficiency)
- 5-Methyl-THF + Homocysteine + Vitamin B12 => THF + Methionine (catalysed by Mtr)
- 5-Methyl-THF is linked to 5-Methyl-THF (catalysed by Slc19a1; linked disease: Reduced folate carrier deficiency; Rhea 60461)
- 5-Methyl-THF is linked to 5-Methyl-THF (catalysed by Folr1; linked disease: Folate receptor alpha deficiency)
- 5-formimino-THF => 5,10-Methenyl-THF + NH₄⁺ (catalysed by Ftcd; linked disease: FIGLU-uria; Rhea 22737)
- 5,10-Methenyl-THF <=> 10-Formyl-THF (catalysed by (Mthfd1, MTHFCH, Mthfd2, Mthfd2l); Rhea 23703)
- 5,10-Methenyl-THF + GAR => THF + Formyl-GAR (catalysed by Gart)
- 5,10-Methenyl-THF => 5-Formyl-THF (catalysed by Shmt1; Rhea 10490; PMID 30587505)
- 5,10-Methenyl-THF <=> 5,10-Methylene-THF (catalysed by Mthfd1; linked disease: MTHFD1 deficiency)
- 10-Formyl-THF => THF + CO₂ (catalysed by Aldh1l1, Aldh1l2; linked disease: FTHFDH; Rhea 10181)
- 10-Formyl-THF + AICAR => THF + FAICAR (catalysed by Atic; linked disease: ATIC Deficiency)
- 10-Formyl-THF <=> 5-Formyl-THF (catalysed by FTHFI)
- THF is linked to THF
- 5-Formyl-THF => 5,10-Methenyl-THF (catalysed by Mthfs; linked disease: MTHFS deficiency; Rhea 10489; PMID 30587505)
- FAICAR -> [Purine metabolism]
- dTMP -> [Pyrimidine metabolism]
- Formyl-GAR -> AICAR (dashed line)
- Mthfd1 -> MTHFD1 deficiency
- Methionine => SAM
- SAM => SAH + ([DNA methylation], [Protein methylation])
- SAH => Homocysteine

Members (19): Mthfd1, Qdpr, Shmt1, Gart, Mthfs, Slc46a1, Folr1, Atic, Tyms, Aldh1l1, Mtr, Shmt2, Ftcd, Dhfr, Mthfr, Slc19a1, Aldh1l2, Mthfd2, Mthfd2l

Compounds: SAM, serine, THF, 5-Methyl-THF, NH₄⁺, L-glutamic acid, SAH, CO₂, glycine, N-formimidoyl-L-glutamate, Homocysteine, DHF, Methionine, Folic acid, 5,10-Methylene-THF, Vitamin B12, 5-formimino-THF, 5,10-Methenyl-THF, GAR, Formyl-GAR, AICAR, FAICAR, 10-Formyl-THF, 5-Formyl-THF, dTMP, dUMP, qDHF, p-amino-benzoyl-polyglutamate, 7.8-dihydropterin, iminium ion, formaldehyde

This is the pathway: Disorders of folate metabolism and transport
Mus musculus pathway, WikiPathways WP4259
This pathway was inferred from Homo sapiens pathway WP4259.gpml (WP4259_r140805) with a 95.0% conversion rate.
Classified as: vitamin metabolic disorder; hepatocyte; vitamin B12 deficiency; cerebral folate receptor alpha deficiency; disease pathway; methylenetetrahydrofolate reductase deficiency pathway; glutamate formiminotransferase deficiency; megaloblastic anemia; central nervous system neuron; folate metabolic pathway

Folates play an essential role in one-carbon methyl transfer reactions, mediating several biological processes (e.g. DNA synthesis, epigentics by methylation, embryonic central nervous system development, cata-/anabolism of amino acids, and anabolism of thymidines, purines, and neurotransmitters. The biologically active folic acid derivative is 5,6,7,8-tetrahydrofolate (THF). Dietary folate is absorbed in the intestine, and stored in the liver for few months. [rephrased from chapter 10 of Blau et al, ISBN 3642403360 (978-3642403361)]. 

For more detail on MTHFR deficiency, please visit WP4288.

Linked pathways: Pyrimidine metabolism; DNA methylation; Purine metabolism; Protein methylation
Diagram labels: Legend; Disease; Metabolite; Protein; Pathway; Conversion; Stimulation; Liver; Catalysis; spontaneous; Connection to disease; Brain
Notes on components:
- Mthfd1: Found based on EC code for MTHFCH, information in UniProt describes this reaction.
- MTHFCH: MTHFCH: methenyl-THF cyclohydrolase
- N-formimidoyl-L-glutamate: Based on Rhea, the side metabolite is not Histidine
- Folr1: AKA Folate receptor alpha
- Atic: AKA ATIC, PURH
- Aldh1l1: AKA FTHFD, cytosolic
- Shmt2: AKA SHMT2; Rhea and UniProt confirm the '2' addition, whereas the Blau book chapter only mentions SHMT.
- qDHF: AKA quinoid DHF; SMILES: Nc1-n=C2NCC(CNc3ccc(cc3)C(=O)N[C@@H](CCC(O)=O)C(O)=O)N=c2C(=O)N=1
- p-amino-benzoyl-polyglutamate: Reference [PMID:30587505] does not provide info on stereochemistry
- 7.8-dihydropterin: Reference [PMID:30587505] does not provide info on stereochemistry
- Slc19a1: AKA Folate receptor alpha
- Aldh1l2: AKA FTHFD, mitochondrial
- Mthfd2: Found based on EC code for MTHFCH, information in UniProt describes this reaction.
- Mthfd2l: Found based on EC code for MTHFCH, information in UniProt describes this reaction.
Literature for components:
- p-amino-benzoyl-polyglutamate: PMID 30587505
- 7.8-dihydropterin: PMID 30587505
References:
- Fernando Scaglia et al. (2014) Disorders of Folate Metabolism and Transport Physician's Guide to the Diagnosis, Treatment, and Follow-Up of Inherited Metabolic diseases, chapter 10. ISBN 9783642403361
- Yuxiang Zheng et al. (2019) Toward a better understanding of folate metabolism in health and disease J Exp Med .. PMID 30587505